Putrescine biosynthesis via L-ornithine pathway in Glycine max

Class: Amine and polyamine biosynthesis. Proteins placed by automatic annotation (unreviewed entries).

Sub-pathway: putrescine from L-ornithine
Step 1 of 1: ornithine decarboxylase (EC 4.1.1.17). Genes: odc2 (Q70MR5), odc1 (Q70MR6)
  L-ornithine + H(+) = putrescine + CO2 [RHEA:22964]

Not placed at a step:
Other members. Genes: ODC2 (A0A2K7K3K4), GLYMA_04G020200 (A0A2K7KV43)
